Malonyl-CoA biosynthesis in Marivirga tractuosa DSM 4126

Class: Lipid metabolism. Proteins placed by automatic annotation (unreviewed entries).

Sub-pathway: malonyl-CoA from acetyl-CoA
Step 1 of 1: biotin carboxylase (EC 6.3.4.14). Genes: Ftrac_3202 (E4TVB1)
  N(6)-biotinyl-L-lysyl-[protein] + hydrogencarbonate + ATP = N(6)-carboxybiotinyl-L-lysyl-[protein] + ADP + phosphate + H(+) [RHEA:13501]
Step 1 of 1: acetyl-CoA carboxytransferase (EC 2.1.3.15). Genes: accA (Ftrac_0182, E4TL55), accD (Ftrac_1693, E4TQY1)
  N(6)-carboxybiotinyl-L-lysyl-[protein] + acetyl-CoA = N(6)-biotinyl-L-lysyl-[protein] + malonyl-CoA [RHEA:54728]
